Organism: Elioraea tepida MS-P2, genome GCF_019203965.1 (Alphaproteobacteria); 4 of 8 orthologous groups of one pathway present.

- UbiE, Ubiquinone/menaquinone biosynthesis C-methylase UbiE/MenG (COG2226): KO353_RS01705 (WP_218286052.1, 220 aa), KO353_RS03085 (WP_218286303.1, 390 aa), KO353_RS04335 (WP_218286520.1, 323 aa), KO353_RS04695 (WP_218286580.1, 320 aa), KO353_RS07020 (WP_218287291.1, 231 aa), KO353_RS08795 (WP_218284300.1, 208 aa), KO353_RS10370 (WP_268906174.1, 214 aa), KO353_RS10470 (WP_218284631.1, 238 aa), KO353_RS10565 (WP_218284650.1, 252 aa), KO353_RS15225 (WP_218285623.1, 257 aa)
- BioF, 7-keto-8-aminopelargonate synthetase (COG0156; EC 2.3.1.47): KO353_RS02855 (WP_218286264.1, 403 aa)
- BioA, Adenosylmethionine-8-amino-7-oxononanoate aminotransferase (COG0161; EC 2.6.1.62): KO353_RS03520 (WP_218286380.1, 471 aa), KO353_RS05685 (WP_218286748.1, 440 aa), KO353_RS13825 (WP_218285369.1, 462 aa), KO353_RS15430 (WP_235691923.1, 441 aa)
- BirA2, Biotin-protein ligase (COG0340; EC 6.3.4.15): KO353_RS06315 (WP_218286862.1, 240 aa), KO353_RS15680 (WP_218285698.1, 245 aa)
Not found in this genome: CypX (COG2124), BioW (COG1424), BioD (COG0132), BioB (COG0502)

Pathway or system: Biotin biosynthesis.
